A KEGG organism pathway
Organism: Caldimonas thermodepolymerans (Prokaryotes > Bacteria > Betaproteobacteria > Caldimonas)
Derived from the reference map by orthology, which does not show that the pathway is active here.

[Genes]
secY (IS481_15795): preprotein translocase subunit SecY [K03076]
secE (IS481_15975): preprotein translocase subunit SecE [K03073]
secG (IS481_11340): preprotein translocase subunit SecG [K03075]
secD (IS481_02120): protein translocase subunit SecD [K03072]
secF (IS481_02125): protein translocase subunit SecF [K03074]
yajC (IS481_02115): preprotein translocase subunit YajC [K03210]
yidC (IS481_18235): membrane protein insertase YidC [K03217]
secA (IS481_03735): preprotein translocase subunit SecA [K03070; EC 7.4.2.8]
secB (IS481_14370): protein-export chaperone SecB [K03071]
ffh (IS481_14590): signal recognition particle protein [K03106; EC 3.6.5.4]
ffs (IS481_10130): signal recognition particle sRNA small type [K01983]
ftsY (IS481_14600): signal recognition particle-docking protein FtsY [K03110]
tatA (IS481_15065): Sec-independent protein translocase subunit TatA [K03116]
tatB (IS481_15060): Sec-independent protein translocase subunit TatB [K03117]
tatC (IS481_15055): twin-arginine translocase subunit TatC [K03118]
lepB (IS481_04635): signal peptidase I [K03100; EC 3.4.21.89]
IS481_05980: lipoprotein signal peptidase [K03101; EC 3.4.23.36]

The pathway described above: Protein export - Caldimonas thermodepolymerans
KEGG pathway sthm03060
Class: Genetic Information Processing > Folding, sorting and degradation
